One subsystem of AGORA2 Providencia alcalifaciens Dmel2, a genome-scale metabolic model of Providencia alcalifaciens Dmel2, version 2.01: 85 reactions and 71 genes.
Reactions are grouped by the subsystem they have in other AGORA2 strains.

1. 2,3-Cyclic UMP 3-nucleotidohydrolase, EC 3.1.4.16
   2,3-cyclic UMP(1-) + H2O => 3-UMP(2-) + H+  (cytoplasm)
   Genes: OO9_RS13410 or WP_006662803.1
   MetaNetX MNXR34

2. 2,3-Cyclic CMP 3-nucleotidohydrolase, EC 3.1.4.16
   2,3-Cyclic CMP + H2O => 3-cmp + H+  (cytoplasm)
   Genes: OO9_RS13410 or WP_006662803.1
   MetaNetX MNXR35

3. 2,3-Cyclic AMP 3-nucleotidohydrolase, EC 3.1.4.16
   2,3-Cyclic AMP + H2O => 3-AMP(2-) + H+  (cytoplasm)
   Genes: OO9_RS13410 or WP_006662803.1
   MetaNetX MNXR36

4. 2,3-Cyclic GMP 3-nucleotidohydrolase, EC 3.1.4.16
   2,3-Cyclic GMP + H2O => 3-GMP + H+  (cytoplasm)
   Genes: OO9_RS13410 or WP_006662803.1
   MetaNetX MNXR37

5. Adenylate Kinase, EC 2.7.4.3
   AMP + ATP <=> 2 ADP  (cytoplasm)
   Genes: 1141661.3.109_17.peg
   Rhea 12976; KEGG R00127; MetaNetX MNXR95450

6. Adentylate Kinase (GTP), EC 2.7.4.10, 2.7.4.4
   AMP + GTP <=> ADP + GDP  (cytoplasm)
   Genes: 1141661.3.109_17.peg
   MetaNetX MNXR95452

7. Adenylate Cyclase, EC 4.6.1.1
   ATP => 3,5-cyclic AMP(1-) + Diphosphate  (cytoplasm)
   Genes: WP_006662093.1 or WP_006661446.1 or OO9_RS10285 or OO9_RS14805 or CO695_RS05825 [WP_006662363.1] or OO9_RS03485 or WP_006662093.1 or WP_006661446.1 or OO9_RS10285 or OO9_RS14805 or CO695_RS05825 [WP_006662363.1] or OO9_RS03485
   Rhea 15392; KEGG R00089; MetaNetX MNXR95444

8. 3, 5-Cyclic-Nucleotide Phosphodiesterase, EC 3.1.4.17, 3.1.4.53
   3,5-cyclic AMP(1-) + H2O => AMP + H+  (cytoplasm)
   Genes: OO9_RS14855
   Rhea 25280; KEGG R00191; MetaNetX MNXR95886

9. ADPribose Diphosphatase, EC 3.6.1.13
   ADPribose + H2O => AMP + 2 H+ + alpha-D-Ribose 5-phosphate  (cytoplasm)
   Genes: OO9_RS14850 or WP_006662955.1
   MetaNetX MNXR95480

10. Adenosine Monophosphate Deaminase, EC 3.5.4.17, 3.5.4.6
   AMP + H2O + H+ => IMP + Ammonium  (cytoplasm)
   Genes: OO9_RS17900
   Rhea 14780; KEGG R00181; MetaNetX MNXR95824

11. Adenylosuccinate Synthase, EC 6.3.4.4
   L-aspartate + GTP + IMP => N6-(1,2-Dicarboxyethyl)-AMP + GDP + 2 H+ + phosphate  (cytoplasm)
   Genes: 1141661.3.2081.peg
   Rhea 15756; KEGG R01135; MetaNetX MNXR95495

12. IMP Dehydrogenase, EC 1.1.1.205
   H2O + IMP + NAD+ => H+ + NADH + Xanthosine 5-phosphate  (cytoplasm)
   Genes: 1141661.3.891_19.peg
   Rhea 11711; KEGG R01130; MetaNetX MNXR100830

13. GMP Synthase, EC 6.3.5.2
   ATP + L-glutamine + H2O + Xanthosine 5-phosphate => AMP + L-glutamate + GMP + 2 H+ + Diphosphate  (cytoplasm)
   Genes: 1141661.3.890_17.peg
   Rhea 11683; KEGG R01231; MetaNetX MNXR100384

14. Guanylate Kinase (GMP:ATP), EC 2.7.4.8
   ATP + GMP <=> ADP + GDP  (cytoplasm)
   Genes: OO9_RS15825 or gmk [WP_006659597.1] or gmk [WP_006659597.1] or OO9_RS15825
   Rhea 20783; KEGG R00332; MetaNetX MNXR100144

15. guanylate kinase (GMPdATP), EC 2.7.4.8
   dATP + GMP <=> dADP + GDP  (cytoplasm)
   Genes: gmk [WP_006659597.1] or OO9_RS15825
   MetaNetX MNXR69139

16. adenylate kinase (dATP)
   AMP + dATP <=> ADP + dADP  (cytoplasm)
   Genes: 1141661.3.109_17.peg

17. Nucleoside-Diphosphate Kinase (ATP:dADP), EC 2.7.4.6
   ATP + dADP <=> ADP + dATP  (cytoplasm)
   Genes: OO9_RS02290 or ndk [WP_006658631.1]
   Rhea 27677; KEGG R01137; MetaNetX MNXR101940

18. ATP:AMP Phosphotransferase Ec:2.7.4.11
   ATP + dAMP(2-) <=> ADP + dADP  (cytoplasm)
   Genes: OO9_RS00610 or adk [WP_006659288.1]
   MetaNetX MNXR68634

19. 5-Nucleotidase (GMP), EC 3.1.3.5
   GMP + H2O => Guanosine + phosphate  (cytoplasm)
   Genes: OO9_RS00670 or OO9_RS03445
   Rhea 27717; KEGG R01227; MetaNetX MNXR100381

20. Guanosine ribohydrolase, EC 3.2.2.1
   Guanosine + H2O => Guanine + D-ribose  (cytoplasm)
   Genes: OO9_RS17715 or OO9_RS12600
   MetaNetX MNXR69180

21. guanosine kinase, EC 2.7.1.73
   ATP + Guanosine => ADP + GMP + H+  (cytoplasm)
   Genes: OO9_RS00625
   MetaNetX MNXR2817

22. Guanosine Aminohydrolase, EC 3.5.4.15
   Guanosine + H2O + H+ <=> Ammonium + xanthosine  (cytoplasm)
   Genes: OO9_RS09220
   KEGG R02145; MetaNetX MNXR105466

23. Purine-Nucleoside Phosphorylase (Xanthosine), EC 2.4.2.-, 2.4.2.1
   phosphate + xanthosine <=> alpha-D-Ribose 1-phosphate + Xanthine  (cytoplasm)
   Genes: OO9_RS17105 or OO9_RS13710 or CO695_RS04800 [WP_006660593.1] or deoD [WP_006657106.1]
   Rhea 27641; KEGG R02297; MetaNetX MNXR103349

24. Purine-Nucleoside Phosphorylase (Adenosine), EC 2.4.2.1
   Adenosine + phosphate <=> Adenine + alpha-D-Ribose 1-phosphate  (cytoplasm)
   Genes: OO9_RS13710 or OO9_RS17105 or deoD [WP_006657106.1] or CO695_RS04800 [WP_006660593.1]
   Rhea 27645; KEGG R01561; MetaNetX MNXR103343

25. adenine deaminase, EC 3.5.4.2
   Adenine + H2O + H+ => Hypoxanthine + Ammonium  (cytoplasm)
   Genes: WP_006661030.1 or OO9_RS00265
   Rhea 23691; KEGG R01244; MetaNetX MNXR95443

26. Xanthosine hydrolase, EC 3.2.2.8
   H2O + xanthosine => D-ribose + Xanthine  (cytoplasm)
   Genes: OO9_RS17715 or OO9_RS12600
   MetaNetX MNXR70077

27. 5-Nucleotidase (XMP), EC 3.1.3.5
   H2O + Xanthosine 5-phosphate => phosphate + xanthosine  (cytoplasm)
   Genes: OO9_RS03445 or OO9_RS00670
   Rhea 28533; KEGG R02719; MetaNetX MNXR102029

28. AMP nucleosidase, EC 3.2.2.4
   AMP + H2O => Adenine + alpha-D-Ribose 5-phosphate  (cytoplasm)
   Genes: WP_006659859.1 or OO9_RS05625
   MetaNetX MNXR68363

29. Ap4A hydrolase, EC 3.6.1.41
   P(1),P(4)-bis(5-adenosyl) tetraphosphate(4-) + H2O => 2 ADP + 2 H+  (cytoplasm)
   Genes: OO9_RS14895
   MetaNetX MNXR734

30. 3, 5-Bisphosphate Nucleotidase, EC 3.1.3.7, 3.1.3.97
   H2O + adenosine 3,5-bismonophosphate(4-) => AMP + phosphate  (cytoplasm)
   Genes: OO9_RS10535
   Rhea 10043; KEGG R00188; MetaNetX MNXR96321

31. 3,5-Cyclic-nucleotide 5-nucleotidohydrolase
   3,5-Cyclic nucleotide + H2O <=> Nucleoside 5-phosphate  (cytoplasm)
   Genes: OO9_RS14855

32. ATPcytidine 5-Phosphotransferase, EC 2.7.1.213, 2.7.1.48
   ATP + Cytidine => ADP + CMP + H+  (cytoplasm)
   Genes: OO9_RS09270 or WP_006662267.1
   Rhea 24677; KEGG R00513; MetaNetX MNXR97041

33. cytidine kinase (GTP), EC 2.7.1.213, 2.7.1.48
   Cytidine + GTP => CMP + GDP + H+  (cytoplasm)
   Genes: OO9_RS09270 or WP_006662267.1
   Rhea 28165; KEGG R00517; MetaNetX MNXR97042

34. Cytidylate Kinase (CMP), EC 2.7.4.14, 2.7.4.25
   ATP + CMP <=> ADP + CDP  (cytoplasm)
   Genes: OO9_RS08580 or cmk [WP_006657808.1]
   Rhea 11603; KEGG R00512; MetaNetX MNXR97047

35. adenylate kinase (CTP)
   AMP + CTP <=> ADP + CDP  (cytoplasm)
   Genes: 1141661.3.109_17.peg

36. Nucleoside-Diphosphate Kinase (ATP:CDP), EC 2.7.4.6
   ATP + CDP <=> ADP + CTP  (cytoplasm)
   Genes: OO9_RS02290 or ndk [WP_006658631.1]
   Rhea 25240; KEGG R00570; MetaNetX MNXR101936

37. dCTP deaminase, EC 3.5.4.13
   CTP + H2O + H+ => Ammonium + UTP  (cytoplasm)
   Genes: OO9_RS09265
   MetaNetX MNXR82167

38. CTP Synthase (NH3), EC 6.3.4.2
   ATP + Ammonium + UTP => ADP + CTP + 2 H+ + phosphate  (cytoplasm)
   Genes: OO9_RS00520 or OO9_RS16630 or CO695_RS05270 [WP_006660495.1]
   Rhea 16600; KEGG R00571; MetaNetX MNXR96944

39. ribonucleoside-triphosphate reductase (CTP), EC 1.17.4.2
   CTP + Reduced thioredoxin => dCTP + H2O + Oxidized thioredoxin  (cytoplasm)
   Genes: OO9_RS10840
   KEGG R02022; MetaNetX MNXR104076

40. adenylate kinase (dCTP)
   AMP + dCTP <=> ADP + dCDP  (cytoplasm)
   Genes: 1141661.3.109_17.peg

41. Cytidylate Kinase (dCMP), EC 2.7.4.13, 2.7.4.14, 2.7.4.25
   ATP + dCMP <=> ADP + dCDP  (cytoplasm)
   Genes: cmk [WP_006657808.1] or OO9_RS08580
   Rhea 25097; KEGG R01665; MetaNetX MNXR97053

42. Nucleoside-Diphosphate Kinase (ATP:dCDP), EC 2.7.4.6
   ATP + dCDP <=> ADP + dCTP  (cytoplasm)
   Genes: OO9_RS02290 or ndk [WP_006658631.1]
   Rhea 27681; KEGG R02326; MetaNetX MNXR101939

43. dCTP deaminase, EC 3.5.4.13
   dCTP + H2O + H+ => dUTP + Ammonium  (cytoplasm)
   Genes: OO9_RS09265
   Rhea 22683; KEGG R02325; MetaNetX MNXR97201

44. adenylate kinase (dUTP)
   AMP + dUTP <=> ADP + dUDP  (cytoplasm)
   Genes: 1141661.3.109_17.peg

45. Nucleoside-Diphosphate Kinase (ATP:dUDP), EC 2.7.4.6
   ATP + dUDP <=> ADP + dUTP  (cytoplasm)
   Genes: OO9_RS02290 or ndk [WP_006658631.1]
   Rhea 28585; KEGG R02331; MetaNetX MNXR101938

46. ATP:dUMP Phosphotransferase, EC 3.2.1.18
   ATP + dUMP <=> ADP + dUDP  (cytoplasm)
   Genes: gmk [WP_006659597.1] or OO9_RS15825 or WP_006661434.1
   MetaNetX MNXR70065

47. UTPcytidine 5-phosphotransferase, EC 2.7.1.48
   Cytidine + UTP => CMP + H+ + UDP  (cytoplasm)
   Genes: OO9_RS09270 or WP_006662267.1
   MetaNetX MNXR73672

48. Nucleoside-Diphosphate Kinase (ATP:UDP), EC 2.7.4.6
   ATP + UDP <=> ADP + UTP  (cytoplasm)
   Genes: 1141661.3.450_16.peg
   Rhea 25101; KEGG R00156; MetaNetX MNXR101935

49. ribonucleoside-triphosphate reductase (UTP), EC 1.17.4.2
   Reduced thioredoxin + UTP => dUTP + H2O + Oxidized thioredoxin  (cytoplasm)
   Genes: OO9_RS10840
   KEGG R02023; MetaNetX MNXR104079

50. Uridine triphosphate:AMP phosphotransferase, EC 2.7.4.10
   AMP + UTP <=> ADP + UDP  (cytoplasm)
   Genes: 1141661.3.109_17.peg
   MetaNetX MNXR73615

51. Ribonucleoside-Diphosphate Reductase (CDP), EC 1.17.4.1
   CDP + Reduced thioredoxin => dCDP + H2O + Oxidized thioredoxin  (cytoplasm)
   Genes: OO9_RS02955 or (OO9_RS10035 and OO9_RS10030 and OO9_RS10040) or OO9_RS02960
   KEGG R02024; MetaNetX MNXR104064

52. Deoxyguanylate Kinase (dGMP:ATP), EC 2.7.4.12, 2.7.4.13, 2.7.4.8
   ATP + dGMP <=> ADP + dGDP  (cytoplasm)
   Genes: gmk [WP_006659597.1] or OO9_RS15825 or gmk [WP_006659597.1] or OO9_RS15825
   Rhea 12700; KEGG R02090; MetaNetX MNXR97320

53. adenylate kinase (dGTP)
   AMP + dGTP <=> ADP + dGDP  (cytoplasm)
   Genes: 1141661.3.109_17.peg

54. Nucleoside-Diphosphate Kinase (ATP:dGDP), EC 2.7.4.6
   ATP + dGDP <=> ADP + dGTP  (cytoplasm)
   Genes: OO9_RS02290 or ndk [WP_006658631.1]
   Rhea 27693; KEGG R01857; MetaNetX MNXR96118

55. Nucleoside triphosphate tripolyhydrolase, EC 3.1.5.1
   dGTP + H2O => Deoxyguanosine + triphosphate(5-)  (cytoplasm)
   Genes: OO9_RS00500
   MetaNetX MNXR69563

56. adenylate kinase (Inorganic triphosphate), EC 2.7.4.3
   AMP + triphosphate(5-) <=> ADP + Diphosphate  (cytoplasm)
   Genes: OO9_RS00610 or adk [WP_006659288.1]
   MetaNetX MNXR480

57. Deoxyuridine Kinase (ATP:Deoxyuridine), EC 2.7.1.145, 2.7.1.21
   ATP + Deoxyuridine => ADP + dUMP + H+  (cytoplasm)
   Genes: OO9_RS04905 or CO695_RS14150 [WP_006661676.1] or cysC [WP_006659383.1]
   Rhea 28209; KEGG R02099; MetaNetX MNXR97817

58. Thymidylate Synthase, EC 2.1.1.45
   dUMP + 5,10-Methylenetetrahydrofolate => 7,8-Dihydrofolate + dTMP  (cytoplasm)
   Genes: 1141661.3.2980_20.peg
   KEGG R02101; MetaNetX MNXR104889

59. DTMP Kinase, EC 2.7.4.12, 2.7.4.13, 2.7.4.9
   ATP + dTMP => ADP + dTDP  (cytoplasm)
   Genes: OO9_RS03400 or WP_006661434.1
   Rhea 13520; KEGG R02094; MetaNetX MNXR97804

60. adenylate kinase (dTTP)
   AMP + dTTP <=> ADP + dTDP  (cytoplasm)
   Genes: 1141661.3.109_17.peg

61. Nucleoside-Diphosphate Kinase (ATP:dTDP), EC 2.7.4.6
   ATP + dTDP <=> ADP + dTTP  (cytoplasm)
   Genes: OO9_RS02290 or ndk [WP_006658631.1]
   Rhea 27685; KEGG R02093; MetaNetX MNXR101937

62. Deoxyuridine Phosphorylase, EC 2.4.2.1, 2.4.2.2, 2.4.2.3, 2.4.2.4
   Deoxyuridine + phosphate <=> 2-Deoxy-D-ribose 1-phosphate + uracil  (cytoplasm)
   Genes: OO9_RS17105 or OO9_RS13710 or deoD [WP_006657106.1] or CO695_RS04800 [WP_006660593.1]
   Rhea 22827; KEGG R02484; MetaNetX MNXR97818

63. guanosine-5-triphosphate,3-diphosphate diphosphatase, EC 3.6.1.40
   Guanosine 3-diphosphate 5-triphosphate + H2O => H+ + phosphate + Guanosine 3,5-bis(diphosphate)  (cytoplasm)
   Genes: gppA [WP_006658213.1] or OO9_RS10155
   MetaNetX MNXR69191

64. guanosine-3,5-bis(diphosphate) 3-diphosphatase, EC 3.1.7.2
   H2O + Guanosine 3,5-bis(diphosphate) => GDP + Diphosphate  (cytoplasm)
   Genes: OO9_RS15835
   MetaNetX MNXR69771

65. Inosine hydrolase, EC 3.2.2.8
   H2O + Inosine => Hypoxanthine + D-ribose  (cytoplasm)
   Genes: OO9_RS17715 or OO9_RS12600 or WP_006663225.1
   MetaNetX MNXR69281

66. Nucleoside-Diphosphate Kinase (ATP:GDP), EC 2.7.4.6
   ATP + GDP <=> ADP + GTP  (cytoplasm)
   Genes: OO9_RS02290 or ndk [WP_006658631.1]
   Rhea 27689; KEGG R00330; MetaNetX MNXR96119

67. Nucleoside-Diphosphate Kinase (ATP:DIDP), EC 2.7.4.6
   ATP + dIDP <=> ADP + dITP(4-)  (cytoplasm)
   Genes: ndk [WP_006658631.1]
   Rhea 30942; KEGG R03530; MetaNetX MNXR101934

68. ATP:nucleoside-phosphate phosphotransferase
   ATP + Nucleoside phosphate <=> ADP + Nucleoside diphosphate  (cytoplasm)
   Genes: OO9_RS15825 or gmk [WP_006659597.1]

69. 5-Nucleotidase (dAMP), EC 3.1.3.5, 3.1.3.89
   dAMP(2-) + H2O => 2-deoxyadenosine + phosphate  (cytoplasm)
   Genes: OO9_RS03445 or OO9_RS00670
   Rhea 29374; KEGG R02088; MetaNetX MNXR102036

70. Deoxyadenosine Deaminase, EC 3.5.4.4
   2-deoxyadenosine + H2O + H+ => Deoxyinosine + Ammonium  (cytoplasm)
   Genes: OO9_RS05195 or WP_006661706.1
   Rhea 28193; KEGG R02556; MetaNetX MNXR97076

71. 5-Nucleotidase (AMP), EC 3.1.3.5
   AMP + H2O => Adenosine + phosphate  (cytoplasm)
   Genes: OO9_RS00670 or OO9_RS03445
   Rhea 29378; KEGG R00183; MetaNetX MNXR102037

72. Adenosine Kinase, EC 2.7.1.20, 2.7.1.74
   Adenosine + ATP => ADP + AMP + H+  (cytoplasm)
   Genes: coaE [WP_006660771.1] or OO9_RS01295
   Rhea 20827; KEGG R00185; MetaNetX MNXR95456

73. 5-Nucleotidase (dGMP), EC 3.1.3.5, 3.1.3.89
   dGMP + H2O => Deoxyguanosine + phosphate  (cytoplasm)
   Genes: OO9_RS00670 or OO9_RS03445
   Rhea 29382; KEGG R01968; MetaNetX MNXR102038

74. 3, 5-Cyclic-Nucleotide Phosphodiesterase, EC 3.1.4.17, 3.1.4.35
   3,5-cyclic GMP(1-) + H2O => GMP + H+  (cytoplasm)
   Genes: OO9_RS14855
   Rhea 16960; KEGG R01234; MetaNetX MNXR100078

75. Ribonucleoside-Diphosphate Reductase (ADP), EC 1.17.4.1
   ADP + Reduced thioredoxin => dADP + H2O + Oxidized thioredoxin  (cytoplasm)
   Genes: OO9_RS02955 or (OO9_RS10035 and OO9_RS10040 and OO9_RS10030) or OO9_RS02960
   KEGG R02017; MetaNetX MNXR104060

76. Ribonucleoside-Diphosphate Reductase (GDP), EC 1.17.4.1
   GDP + Reduced thioredoxin => dGDP + H2O + Oxidized thioredoxin  (cytoplasm)
   Genes: OO9_RS02955 or (OO9_RS10040 and OO9_RS10030 and OO9_RS10035) or OO9_RS02960
   KEGG R02019; MetaNetX MNXR104062

77. Ribonucleoside-Diphosphate Reductase (UDP), EC 1.17.4.1
   Reduced thioredoxin + UDP => dUDP + H2O + Oxidized thioredoxin  (cytoplasm)
   Genes: OO9_RS02955 or (OO9_RS10035 and OO9_RS10030 and OO9_RS10040) or OO9_RS02960
   KEGG R02018; MetaNetX MNXR104066

78. ribonucleoside-triphosphate reductase (ATP), EC 1.17.4.2
   ATP + Reduced thioredoxin => dATP + H2O + Oxidized thioredoxin  (cytoplasm)
   Genes: OO9_RS10840
   KEGG R02014; MetaNetX MNXR104070

79. ribonucleoside-triphosphate reductase (GTP), EC 1.17.4.2
   GTP + Reduced thioredoxin => dGTP + H2O + Oxidized thioredoxin  (cytoplasm)
   Genes: OO9_RS10840
   KEGG R02020; MetaNetX MNXR104073

80. Sulfate Adenylyltransferase, EC 2.7.7.4
   ATP + H+ + sulfate => 5-adenylyl sulfate(2-) + Diphosphate  (cytoplasm)
   Genes: 1141661.3.13_10.peg or 1141661.3.14_9.peg
   KEGG R00529; MetaNetX MNXR104240

81. Adenylyl-Sulfate Kinase, EC 2.7.1.25
   5-adenylyl sulfate(2-) + ATP => ADP + H+ + Phosphoadenosine phosphosulfate  (cytoplasm)
   Genes: 1141661.3.15.peg
   Rhea 24155; KEGG R00509; MetaNetX MNXR95159

82. Thymidine Kinase (ATP:Thymidine), EC 2.7.1.145, 2.7.1.21
   ATP + Thymidine => ADP + dTMP + H+  (cytoplasm)
   Genes: OO9_RS04905 or CO695_RS14150 [WP_006661676.1] or cysC [WP_006659383.1]
   KEGG R01567; MetaNetX MNXR104885

83. UMP Kinase, EC 2.7.4.14, 2.7.4.22, 2.7.4.4
   ATP + UMP <=> ADP + UDP  (cytoplasm)
   Genes: adk [WP_006659288.1] or OO9_RS00610 or gmk [WP_006659597.1] or OO9_RS15825
   KEGG R00158; MetaNetX MNXR105118

84. ITPcytidine 5-phosphotransferase, EC 2.7.4.14
   Cytidine + ITP(3-) => CMP + H+ + IDP(3-)  (cytoplasm)
   Genes: OO9_RS08580 or cmk [WP_006657808.1]
   MetaNetX MNXR73711

85. Nucleoside-Diphosphate Kinase (ATP:IDP), EC 2.7.4.6
   ATP + IDP(3-) <=> ADP + ITP(3-)  (cytoplasm)
   Genes: OO9_RS02290 or ndk [WP_006658631.1]
   Rhea 30350; KEGG R00722; MetaNetX MNXR101941

Subsystem: Nucleotide interconversion